Organism: Durio zibethinus
Source: MapMan bin assignment (PLAZA 5.0)

Pre-60S nuclear assembly (27):
Duzib068G0683, Duzib084G0641, Duzib084G0667, Duzib093G1319, Duzib106G0255, Duzib128G1105, Duzib128G1222, Duzib132G0964, Duzib133G0229, Duzib133G1322, Duzib133G1442, Duzib138G0203, Duzib138G1284, Duzib138G1363, Duzib138G1754, Duzib138G1907, Duzib147G1693, Duzib150G1332, Duzib168G1518, Duzib170G0594, Duzib187G0134, Duzib187G1075, Duzib187G1880, Duzib205G0501, Duzib213G0026,
Duzib264G0191, Duzib264G0885

Pre-60S nuclear export (13):
Duzib106G1809, Duzib114G1037, Duzib248G1379, Duzib132G0664, Duzib213G0752, Duzib264G0156, Duzib093G1068, Duzib128G0937, Duzib093G0849, Duzib147G0165, Duzib128G0393, Duzib160G0390, Duzib235G1111

60S cytoplasmic maturation (12):
Duzib205G0010, Duzib147G0307, Duzib114G0268, Duzib168G2376, Duzib168G1815, Duzib041G0013, Duzib116G0940, Duzib114G0457, Duzib093G1950, Duzib147G1214, Duzib084G0802, Duzib213G0349

MapMan bin: Protein biosynthesis > ribosome biogenesis > large ribosomal subunit (LSU) > LSU processome
Identifier: 17.1.2.2
Parent bin: Protein biosynthesis > ribosome biogenesis > large ribosomal subunit (LSU)
Child terms with annotated genes: Protein biosynthesis > ribosome biogenesis > large ribosomal subunit (LSU) > LSU processome > pre-60S ribosomal subunit nuclear assembly (27); Protein biosynthesis > ribosome biogenesis > large ribosomal subunit (LSU) > LSU processome > pre-60S ribosomal subunit nuclear export (13); Protein biosynthesis > ribosome biogenesis > large ribosomal subunit (LSU) > LSU processome > 60S ribosomal subunit cytoplasmic maturation (12)
